EMBL GEMs Propionivibrio dicarboxylicus DSM 5885: Cell Envelope Biosynthesis
Organism: Propionivibrio dicarboxylicus DSM 5885
118 reactions and 48 genes.
The model file names no subsystems; reactions are grouped by the subsystem or pathway that their identifiers have in BiGG, VMH, KEGG or MetaCyc, so a group may be only a fragment of its pathway.

reaction | equation | compartment | EC | gene rule | PMID
3OAR40: 3-oxoacyl-[acyl-carrier-protein] reductase (n-C4:0) | Acetoacetyl-ACP + H+ + Nicotinamide adenine dinucleotide phosphate - reduced <=> (3R)-3-Hydroxyacyl-[acyl-carrier protein] + Nicotinamide adenine dinucleotide phosphate | cytosol | 1.1.1.100 | WP_091936815.1 or WP_091938289.1 or WP_091938449.1 or WP_091938455.1 or WP_091938873.1 | -
3HAD40: 3-hydroxyacyl-[acyl-carrier-protein] dehydratase (n-C4:0) | (3R)-3-Hydroxyacyl-[acyl-carrier protein] => But-2-enoyl-[acyl-carrier protein] + H2O | cytosol | 4.2.1.58 | WP_091937006.1 | -
EAR40x: Enoyl-[acyl-carrier-protein] reductase (NADH) (n-C4:0) | But-2-enoyl-[acyl-carrier protein] + H+ + Nicotinamide adenine dinucleotide - reduced => Butyryl-ACP (n-C4:0ACP) + Nicotinamide adenine dinucleotide | cytosol | 2.3.1.- | WP_091938092.1 or WP_091938811.1 | -
3OAS60: 3-oxoacyl-[acyl-carrier-protein] synthase (n-C6:0) | Butyryl-ACP (n-C4:0ACP) + H+ + Malonyl-[acyl-carrier protein] => 3-Oxohexanoyl-[acyl-carrier protein] + Acyl carrier protein + CO2 | cytosol | 2.3.1.86 | WP_091936811.1 or WP_091936819.1 | -
3OAR60: 3-oxoacyl-[acyl-carrier-protein] reductase (n-C6:0) | 3-Oxohexanoyl-[acyl-carrier protein] + H+ + Nicotinamide adenine dinucleotide phosphate - reduced <=> (R)-3-Hydroxyhexanoyl-[acyl-carrier protein] + Nicotinamide adenine dinucleotide phosphate | cytosol | 2.3.1.86 | WP_091936815.1 or WP_091938289.1 or WP_091938449.1 or WP_091938455.1 or WP_091938873.1 | -
3HAD60: 3-hydroxyacyl-[acyl-carrier-protein] dehydratase (n-C6:0) | (R)-3-Hydroxyhexanoyl-[acyl-carrier protein] => H2O + Trans-Hex-2-enoyl-[acyl-carrier protein] | cytosol | 4.2.1.59 | WP_091937006.1 | -
EAR60x: Enoyl-[acyl-carrier-protein] reductase (NADH) (n-C6:0) | H+ + Nicotinamide adenine dinucleotide - reduced + Trans-Hex-2-enoyl-[acyl-carrier protein] => Hexanoyl-ACP (n-C6:0ACP) + Nicotinamide adenine dinucleotide | cytosol | 2.3.1.- | WP_091938092.1 or WP_091938811.1 | -
3OAS80: 3-oxoacyl-[acyl-carrier-protein] synthase (n-C8:0) | H+ + Hexanoyl-ACP (n-C6:0ACP) + Malonyl-[acyl-carrier protein] => 3-Oxooctanoyl-[acyl-carrier protein] + Acyl carrier protein + CO2 | cytosol | 2.3.1.86 | WP_091936811.1 or WP_091936819.1 | -
3OAR80: 3-oxoacyl-[acyl-carrier-protein] reductase (n-C8:0) | 3-Oxooctanoyl-[acyl-carrier protein] + H+ + Nicotinamide adenine dinucleotide phosphate - reduced <=> (R)-3-Hydroxyoctanoyl-[acyl-carrier protein] + Nicotinamide adenine dinucleotide phosphate | cytosol | 2.3.1.86 | WP_091936815.1 or WP_091938289.1 or WP_091938449.1 or WP_091938455.1 or WP_091938873.1 | -
3HAD80: 3-hydroxyacyl-[acyl-carrier-protein] dehydratase (n-C8:0) | (R)-3-Hydroxyoctanoyl-[acyl-carrier protein] => H2O + Trans-Oct-2-enoyl-[acyl-carrier protein] | cytosol | 4.2.1.59 | WP_091937006.1 | -
EAR80x: Enoyl-[acyl-carrier-protein] reductase (NADH) (n-C8:0) | H+ + Nicotinamide adenine dinucleotide - reduced + Trans-Oct-2-enoyl-[acyl-carrier protein] => Nicotinamide adenine dinucleotide + Octanoyl-ACP (n-C8:0ACP) | cytosol | 2.3.1.- | WP_091938092.1 or WP_091938811.1 | -
3OAS100: 3-oxoacyl-[acyl-carrier-protein] synthase (n-C10:0) | H+ + Malonyl-[acyl-carrier protein] + Octanoyl-ACP (n-C8:0ACP) => 3-Oxodecanoyl-[acyl-carrier protein] + Acyl carrier protein + CO2 | cytosol | 2.3.1.86 | WP_091936811.1 or WP_091936819.1 | -
3OAR100: 3-oxoacyl-[acyl-carrier-protein] reductase (n-C10:0) | 3-Oxodecanoyl-[acyl-carrier protein] + H+ + Nicotinamide adenine dinucleotide phosphate - reduced <=> (R)-3-Hydroxydecanoyl-[acyl-carrier protein] + Nicotinamide adenine dinucleotide phosphate | cytosol | 2.3.1.86 | WP_091936815.1 or WP_091938289.1 or WP_091938449.1 or WP_091938455.1 or WP_091938873.1 | -
3HAD100: 3-hydroxyacyl-[acyl-carrier-protein] dehydratase (n-C10:0) | (R)-3-Hydroxydecanoyl-[acyl-carrier protein] => H2O + Trans-Dec-2-enoyl-[acyl-carrier protein] | cytosol | 4.2.1.59 | WP_091937006.1 | -
EAR100x: Enoyl-[acyl-carrier-protein] reductase (NADH) (n-C10:0) | H+ + Nicotinamide adenine dinucleotide - reduced + Trans-Dec-2-enoyl-[acyl-carrier protein] => Decanoyl-ACP (n-C10:0ACP) + Nicotinamide adenine dinucleotide | cytosol | 2.3.1.- | WP_091938092.1 or WP_091938811.1 | -
3OAS120: 3-oxoacyl-[acyl-carrier-protein] synthase (n-C12:0) | Decanoyl-ACP (n-C10:0ACP) + H+ + Malonyl-[acyl-carrier protein] => 3-Oxododecanoyl-[acyl-carrier protein] + Acyl carrier protein + CO2 | cytosol | 2.3.1.86 | WP_091936811.1 or WP_091936819.1 | -
3OAR120: 3-oxoacyl-[acyl-carrier-protein] reductase (n-C12:0) | 3-Oxododecanoyl-[acyl-carrier protein] + H+ + Nicotinamide adenine dinucleotide phosphate - reduced <=> (R)-3-Hydroxydodecanoyl-[acyl-carrier protein] + Nicotinamide adenine dinucleotide phosphate | cytosol | 2.3.1.86 | WP_091936815.1 or WP_091938289.1 or WP_091938449.1 or WP_091938455.1 or WP_091938873.1 | -
3HAD120: 3-hydroxyacyl-[acyl-carrier-protein] dehydratase (n-C12:0) | (R)-3-Hydroxydodecanoyl-[acyl-carrier protein] => H2O + Trans-Dodec-2-enoyl-[acyl-carrier protein] | cytosol | 4.2.1.59 | WP_091937006.1 | -
EAR120x: Enoyl-[acyl-carrier-protein] reductase (NADH) (n-C12:0) | H+ + Nicotinamide adenine dinucleotide - reduced + Trans-Dodec-2-enoyl-[acyl-carrier protein] => Dodecanoyl-ACP (n-C12:0ACP) + Nicotinamide adenine dinucleotide | cytosol | 2.3.1.- | WP_091938092.1 or WP_091938811.1 | -
3OAS140: 3-oxoacyl-[acyl-carrier-protein] synthase (n-C14:0) | Dodecanoyl-ACP (n-C12:0ACP) + H+ + Malonyl-[acyl-carrier protein] => 3-Oxotetradecanoyl-[acyl-carrier protein] + Acyl carrier protein + CO2 | cytosol | 2.3.1.86 | WP_091936811.1 or WP_091936819.1 | -
3OAR140: 3-oxoacyl-[acyl-carrier-protein] reductase (n-C14:0) | 3-Oxotetradecanoyl-[acyl-carrier protein] + H+ + Nicotinamide adenine dinucleotide phosphate - reduced <=> (R)-3-Hydroxytetradecanoyl-[acyl-carrier protein] + Nicotinamide adenine dinucleotide phosphate | cytosol | 2.3.1.86 | WP_091936815.1 or WP_091938289.1 or WP_091938449.1 or WP_091938455.1 or WP_091938873.1 | -
3HAD140: 3-hydroxyacyl-[acyl-carrier-protein] dehydratase (n-C14:0) | (R)-3-Hydroxytetradecanoyl-[acyl-carrier protein] => H2O + Trans-Tetradec-2-enoyl-[acyl-carrier protein] | cytosol | 4.2.1.59 | WP_091937006.1 | -
EAR140x: Enoyl-[acyl-carrier-protein] reductase (NADH) (n-C14:0) | H+ + Nicotinamide adenine dinucleotide - reduced + Trans-Tetradec-2-enoyl-[acyl-carrier protein] => Myristoyl-ACP (n-C14:0ACP) + Nicotinamide adenine dinucleotide | cytosol | 2.3.1.- | WP_091938092.1 or WP_091938811.1 | -
3OAS160: 3-oxoacyl-[acyl-carrier-protein] synthase (n-C16:0) | H+ + Malonyl-[acyl-carrier protein] + Myristoyl-ACP (n-C14:0ACP) => 3-Oxohexadecanoyl-[acyl-carrier protein] + Acyl carrier protein + CO2 | cytosol | 2.3.1.86 | WP_091936811.1 or WP_091936819.1 | -
3OAR160: 3-oxoacyl-[acyl-carrier-protein] reductase (n-C16:0) | 3-Oxohexadecanoyl-[acyl-carrier protein] + H+ + Nicotinamide adenine dinucleotide phosphate - reduced <=> R-3-hydroxypalmitoyl-[acyl-carrier protein] + Nicotinamide adenine dinucleotide phosphate | cytosol | 2.3.1.86 | WP_091936815.1 or WP_091938289.1 or WP_091938449.1 or WP_091938455.1 or WP_091938873.1 | -
3HAD160: 3-hydroxyacyl-[acyl-carrier-protein] dehydratase (n-C16:0) | R-3-hydroxypalmitoyl-[acyl-carrier protein] => H2O + Trans-Hexadec-2-enoyl-[acyl-carrier protein] | cytosol | 4.2.1.59 | WP_091937006.1 | -
EAR160x: Enoyl-[acyl-carrier-protein] reductase (NADH) (n-C16:0) | H+ + Nicotinamide adenine dinucleotide - reduced + Trans-Hexadec-2-enoyl-[acyl-carrier protein] => Nicotinamide adenine dinucleotide + Palmitoyl-ACP (n-C16:0ACP) | cytosol | 1.3.1.9 | WP_091938092.1 or WP_091938811.1 | -
3OAS180: 3-oxoacyl-[acyl-carrier-protein] synthase (n-C18:0) | H+ + Malonyl-[acyl-carrier protein] + Palmitoyl-ACP (n-C16:0ACP) => 3-Oxooctadecanoyl-[acyl-carrier protein] + Acyl carrier protein + CO2 | cytosol | 2.3.1.41 | WP_091936811.1 or WP_091936819.1 | -
3OAR180: 3-oxoacyl-[acyl-carrier-protein] reductase (n-C18:0) | 3-Oxooctadecanoyl-[acyl-carrier protein] + H+ + Nicotinamide adenine dinucleotide phosphate - reduced <=> (R)-3-Hydroxyoctadecanoyl-[acyl-carrier protein] + Nicotinamide adenine dinucleotide phosphate | cytosol | 1.1.1.100 | WP_091936815.1 or WP_091938289.1 or WP_091938449.1 or WP_091938455.1 or WP_091938873.1 | -
3HAD180: 3-hydroxyacyl-[acyl-carrier-protein] dehydratase (n-C18:0) | (R)-3-Hydroxyoctadecanoyl-[acyl-carrier protein] => H2O + Trans-octadec-2-enoyl-[acyl-carrier protein] | cytosol | 4.2.1.61 | WP_091937006.1 | -
EAR180x: Enoyl-[acyl-carrier-protein] reductase (NADH) (n-C18:0) | H+ + Nicotinamide adenine dinucleotide - reduced + Trans-octadec-2-enoyl-[acyl-carrier protein] => Nicotinamide adenine dinucleotide + Octadecanoyl-ACP (n-C18:0ACP) | cytosol | 1.3.1.9 | WP_091938092.1 or WP_091938811.1 | -
EAR180y: Enoyl-[acyl-carrier-protein] reductase (NADPH) (n-C18:0) | H+ + Nicotinamide adenine dinucleotide phosphate - reduced + Trans-octadec-2-enoyl-[acyl-carrier protein] => Nicotinamide adenine dinucleotide phosphate + Octadecanoyl-ACP (n-C18:0ACP) | cytosol | 1.3.1.10 | WP_091938092.1 or WP_091938811.1 | -
AACPS1: Acyl-[acyl-carrier-protein] synthetase (n-C14:0) | Acyl carrier protein + ATP + Tetradecanoate (n-C14:0) => AMP + Myristoyl-ACP (n-C14:0ACP) + Diphosphate | cytosol | 6.2.1.20 | WP_091940385.1 | -
FA140ACPHi: Fatty-acyl-ACP hydrolase | H2O + Myristoyl-ACP (n-C14:0ACP) => Acyl carrier protein + H+ + Tetradecanoate (n-C14:0) | cytosol | 3.1.2.14 | WP_091939146.1 | -
AACPS2: Acyl-[acyl-carrier-protein] synthetase  (n-C14:1) | Acyl carrier protein + ATP + Tetradecenoate (n-C14:1) => AMP + Diphosphate + Cis-tetradec-7-enoyl-[acyl-carrier protein] (n-C14:1) | cytosol | 6.2.1.20 | WP_091940385.1 | -
3OAS161: 3-oxoacyl-[acyl-carrier-protein] synthase (n-C16:1) | H+ + Malonyl-[acyl-carrier protein] + Cis-tetradec-7-enoyl-[acyl-carrier protein] (n-C14:1) => 3-oxo-cis-palm-9-eoyl-[acyl-carrier protein] + Acyl carrier protein + CO2 | cytosol | 2.3.1.41 | WP_091936811.1 or WP_091936819.1 | -
3OAR161: 3-oxoacyl-[acyl-carrier-protein] reductase (n-C16:1) | 3-oxo-cis-palm-9-eoyl-[acyl-carrier protein] + H+ + Nicotinamide adenine dinucleotide phosphate - reduced => (R)-3-hydroxy-cis-palm-9-eoyl-[acyl-carrier protein] + Nicotinamide adenine dinucleotide phosphate | cytosol | 1.1.1.100 | WP_091936815.1 or WP_091938289.1 or WP_091938449.1 or WP_091938455.1 or WP_091938873.1 | -
3HAD161: 3-hydroxyacyl-[acyl-carrier-protein] dehydratase (n-C16:1) | (R)-3-hydroxy-cis-palm-9-eoyl-[acyl-carrier protein] => H2O + Trans-3-cis-9-palmitoleoyl-[acyl-carrier protein] | cytosol | 4.2.1.61 | WP_091937006.1 | -
EAR161x: Enoyl-[acyl-carrier-protein] reductase (NADH) (n-C16:1) | H+ + Nicotinamide adenine dinucleotide - reduced + Trans-3-cis-9-palmitoleoyl-[acyl-carrier protein] => Cis-hexadec-9-enoyl-[acyl-carrier protein] (n-C16:1) + Nicotinamide adenine dinucleotide | cytosol | 1.3.1.9 | WP_091938092.1 or WP_091938811.1 | -
3OAS181: 3-oxoacyl-[acyl-carrier-protein] synthase (n-C18:1) | H+ + Cis-hexadec-9-enoyl-[acyl-carrier protein] (n-C16:1) + Malonyl-[acyl-carrier protein] => 3-oxo-cis-vacc-11-enoyl-[acyl-carrier protein] + Acyl carrier protein + CO2 | cytosol | 2.3.1.179 | WP_091936811.1 or WP_091936819.1 | -
3OAR181: 3-oxoacyl-[acyl-carrier-protein] reductase (n-C18:1) | 3-oxo-cis-vacc-11-enoyl-[acyl-carrier protein] + H+ + Nicotinamide adenine dinucleotide phosphate - reduced => (R)-3-hydroxy-cis-vacc-11-enoyl-[acyl-carrier protein] + Nicotinamide adenine dinucleotide phosphate | cytosol | 1.1.1.100 | WP_091936815.1 or WP_091938289.1 or WP_091938449.1 or WP_091938455.1 or WP_091938873.1 | -
3HAD181: 3-hydroxyacyl-[acyl-carrier-protein] dehydratase (n-C18:1) | (R)-3-hydroxy-cis-vacc-11-enoyl-[acyl-carrier protein] => H2O + Trans-3-cis-11-vacceoyl-[acyl-carrier protein] | cytosol | 4.2.1.61 | WP_091937006.1 | -
EAR181x: Enoyl-[acyl-carrier-protein] reductase (NADH) (n-C18:1) | H+ + Nicotinamide adenine dinucleotide - reduced + Trans-3-cis-11-vacceoyl-[acyl-carrier protein] => Nicotinamide adenine dinucleotide + Cis-octadec-11-enoyl-[acyl-carrier protein] (n-C18:1) | cytosol | 1.3.1.9 | WP_091938092.1 or WP_091938811.1 | -
EAR181y: Enoyl-[acyl-carrier-protein] reductase (NADPH) (n-C18:1) | H+ + Nicotinamide adenine dinucleotide phosphate - reduced + Trans-3-cis-11-vacceoyl-[acyl-carrier protein] => Nicotinamide adenine dinucleotide phosphate + Cis-octadec-11-enoyl-[acyl-carrier protein] (n-C18:1) | cytosol | 1.3.1.10 | WP_091938092.1 or WP_091938811.1 | -
AACPS3: Acyl-[acyl-carrier-protein] synthetase  (n-C16:0) | Acyl carrier protein + ATP + Hexadecanoate (n-C16:0) => AMP + Palmitoyl-ACP (n-C16:0ACP) + Diphosphate | cytosol | 6.2.1.20 | WP_091940385.1 | -
FA160ACPHi: Fatty-acyl-ACP hydrolase | H2O + Palmitoyl-ACP (n-C16:0ACP) => Acyl carrier protein + H+ + Hexadecanoate (n-C16:0) | cytosol | 3.1.2.14 | WP_091939146.1 | -
AACPS4: Acyl-[acyl-carrier-protein] synthetase  (n-C16:1) | Acyl carrier protein + ATP + Hexadecenoate (n-C16:1) => AMP + Cis-hexadec-9-enoyl-[acyl-carrier protein] (n-C16:1) + Diphosphate | cytosol | - | WP_091940385.1 | -
FA161ACPHi: Fatty-acyl-ACP hydrolase | H2O + Cis-hexadec-9-enoyl-[acyl-carrier protein] (n-C16:1) => Acyl carrier protein + H+ + Hexadecenoate (n-C16:1) | cytosol | 3.1.2.14 | WP_091939146.1 | -
AACPS5: Acyl-[acyl-carrier-protein] synthetase  (n-C18:1) | Acyl carrier protein + ATP + Octadecenoate (n-C18:1) => AMP + Cis-octadec-11-enoyl-[acyl-carrier protein] (n-C18:1) + Diphosphate | cytosol | - | WP_091940385.1 | -
AACPS6: Acyl-[acyl-carrier-protein] synthetase  (n-C18:0) | Acyl carrier protein + ATP + Octadecanoate (n-C18:0) => AMP + Octadecanoyl-ACP (n-C18:0ACP) + Diphosphate | cytosol | 6.2.1.20 | WP_091940385.1 | -
AACPS7: Acyl-[acyl-carrier-protein] synthetase  (n-C12:0) | Acyl carrier protein + ATP + Dodecanoate (n-C12:0) => AMP + Dodecanoyl-ACP (n-C12:0ACP) + Diphosphate | cytosol | 6.2.1. | WP_091940385.1 | -
FA120ACPHi: Fatty-acyl-ACP hydrolase | Dodecanoyl-ACP (n-C12:0ACP) + H2O => Acyl carrier protein + Dodecanoate (n-C12:0) + H+ | cytosol | 3.1.2.21 | WP_091939146.1 | -
AACPS8: Acyl-[acyl-carrier-protein] synthetase  (n-C10:0) | Acyl carrier protein + ATP + Decanoate (n-C10:0) => AMP + Decanoyl-ACP (n-C10:0ACP) + Diphosphate | cytosol | 6.2.1.20 | WP_091940385.1 | -
FA100ACPHi: Fatty-acyl-ACP hydrolase | Decanoyl-ACP (n-C10:0ACP) + H2O => Acyl carrier protein + Decanoate (n-C10:0) + H+ | cytosol | 3.1.2.21 | WP_091939146.1 | -
AACPS9: Acyl-[acyl-carrier-protein] synthetase  (n-C8:0) | Acyl carrier protein + ATP + Octanoate (n-C8:0) => AMP + Octanoyl-ACP (n-C8:0ACP) + Diphosphate | cytosol | 6.2.1. | WP_091940385.1 | -
FA80ACPHi: Fatty-acyl-ACP hydrolase | H2O + Octanoyl-ACP (n-C8:0ACP) => Acyl carrier protein + H+ + Octanoate (n-C8:0) | cytosol | 3.1.2.21 | WP_091939146.1 | -
EAR161y: Enoyl-[acyl-carrier-protein] reductase (NADPH) (n-C16:1) | H+ + Nicotinamide adenine dinucleotide phosphate - reduced + Trans-3-cis-9-palmitoleoyl-[acyl-carrier protein] => Cis-hexadec-9-enoyl-[acyl-carrier protein] (n-C16:1) + Nicotinamide adenine dinucleotide phosphate | cytosol | 1.3.1.10 | WP_091938092.1 or WP_091938811.1 | -
FA141ACPHi: Fatty-acyl-ACP hydrolase | H2O + Cis-tetradec-7-enoyl-[acyl-carrier protein] (n-C14:1) => Acyl carrier protein + H+ + Tetradecenoate (n-C14:1) | cytosol | 3.1.2.14 | WP_091939146.1 | -
EAR160y: Enoyl-[acyl-carrier-protein] reductase (NADPH) (n-C16:0) | H+ + Nicotinamide adenine dinucleotide phosphate - reduced + Trans-Hexadec-2-enoyl-[acyl-carrier protein] => Nicotinamide adenine dinucleotide phosphate + Palmitoyl-ACP (n-C16:0ACP) | cytosol | 1.3.1.10 | WP_091938092.1 or WP_091938811.1 | -
EAR140y: Enoyl-[acyl-carrier-protein] reductase (NADPH) (n-C14:0) | H+ + Nicotinamide adenine dinucleotide phosphate - reduced + Trans-Tetradec-2-enoyl-[acyl-carrier protein] => Myristoyl-ACP (n-C14:0ACP) + Nicotinamide adenine dinucleotide phosphate | cytosol | 2.3.1.86 | WP_091938092.1 or WP_091938811.1 | -
EAR120y: Enoyl-[acyl-carrier-protein] reductase (NADPH) (n-C12:0) | H+ + Nicotinamide adenine dinucleotide phosphate - reduced + Trans-Dodec-2-enoyl-[acyl-carrier protein] => Dodecanoyl-ACP (n-C12:0ACP) + Nicotinamide adenine dinucleotide phosphate | cytosol | 2.3.1.86 | WP_091938092.1 or WP_091938811.1 | -
EAR100y: Enoyl-[acyl-carrier-protein] reductase (NADPH) (n-C10:0) | H+ + Nicotinamide adenine dinucleotide phosphate - reduced + Trans-Dec-2-enoyl-[acyl-carrier protein] => Decanoyl-ACP (n-C10:0ACP) + Nicotinamide adenine dinucleotide phosphate | cytosol | 2.3.1.86 | WP_091938092.1 or WP_091938811.1 | -
T2DECAI: Trans-2-decenoyl-ACP isomerase | Trans-Dec-2-enoyl-[acyl-carrier protein] <=> Cis-dec-3-enoyl-[acyl-carrier protein] (n-C10:1) | cytosol | - | - | -
3OAS121: 3-oxoacyl-[acyl-carrier-protein] synthase (n-C12:1) | Cis-dec-3-enoyl-[acyl-carrier protein] (n-C10:1) + H+ + Malonyl-[acyl-carrier protein] => 3-oxo-cis-dodec-5-enoyl-[acyl-carrier protein] + Acyl carrier protein + CO2 | cytosol | 2.3.1.41 | WP_091936811.1 or WP_091936819.1 | -
3OAR121: 3-oxoacyl-[acyl-carrier-protein] reductase (n-C12:1) | 3-oxo-cis-dodec-5-enoyl-[acyl-carrier protein] + H+ + Nicotinamide adenine dinucleotide phosphate - reduced => (R)-3-hydroxy-cis-dodec-5-enoyl-[acyl-carrier protein] + Nicotinamide adenine dinucleotide phosphate | cytosol | 1.1.1.100 | WP_091936815.1 or WP_091938289.1 or WP_091938449.1 or WP_091938455.1 or WP_091938873.1 | -
3HAD121: 3-hydroxyacyl-[acyl-carrier-protein] dehydratase (n-C12:1) | (R)-3-hydroxy-cis-dodec-5-enoyl-[acyl-carrier protein] => H2O + Trans-3-cis-5-dodecenoyl-[acyl-carrier protein] | cytosol | 4.2.1.61 | WP_091937006.1 | -
EAR121x: Enoyl-[acyl-carrier-protein] reductase (NADH) (n-C12:1) | H+ + Nicotinamide adenine dinucleotide - reduced + Trans-3-cis-5-dodecenoyl-[acyl-carrier protein] => Cis-dodec-5-enoyl-[acyl-carrier protein] (n-C12:1) + Nicotinamide adenine dinucleotide | cytosol | 1.3.1.9 | WP_091938092.1 or WP_091938811.1 | -
3OAS141: 3-oxoacyl-[acyl-carrier-protein] synthase (n-C14:1) | Cis-dodec-5-enoyl-[acyl-carrier protein] (n-C12:1) + H+ + Malonyl-[acyl-carrier protein] => 3-oxo-cis-myristol-7-eoyl-[acyl-carrier protein] + Acyl carrier protein + CO2 | cytosol | 2.3.1.41 | WP_091936811.1 or WP_091936819.1 | -
3OAR141: 3-oxoacyl-[acyl-carrier-protein] reductase (n-C14:1) | 3-oxo-cis-myristol-7-eoyl-[acyl-carrier protein] + H+ + Nicotinamide adenine dinucleotide phosphate - reduced => (R)-3-hydroxy-cis-myristol-7-eoyl-[acyl-carrier protein] + Nicotinamide adenine dinucleotide phosphate | cytosol | 1.1.1.100 | WP_091936815.1 or WP_091938289.1 or WP_091938449.1 or WP_091938455.1 or WP_091938873.1 | -
3HAD141: 3-hydroxyacyl-[acyl-carrier-protein] dehydratase (n-C14:1) | (R)-3-hydroxy-cis-myristol-7-eoyl-[acyl-carrier protein] => H2O + Trans-3-cis-7-myristoleoyl-[acyl-carrier protein] | cytosol | 4.2.1.61 | WP_091937006.1 | -
EAR141x: Enoyl-[acyl-carrier-protein] reductase (NADH) (n-C14:1) | H+ + Nicotinamide adenine dinucleotide - reduced + Trans-3-cis-7-myristoleoyl-[acyl-carrier protein] => Nicotinamide adenine dinucleotide + Cis-tetradec-7-enoyl-[acyl-carrier protein] (n-C14:1) | cytosol | 1.3.1.9 | WP_091938092.1 or WP_091938811.1 | -
EAR141y: Enoyl-[acyl-carrier-protein] reductase (NADPH) (n-C14:1) | H+ + Nicotinamide adenine dinucleotide phosphate - reduced + Trans-3-cis-7-myristoleoyl-[acyl-carrier protein] => Nicotinamide adenine dinucleotide phosphate + Cis-tetradec-7-enoyl-[acyl-carrier protein] (n-C14:1) | cytosol | 1.3.1.10 | WP_091938092.1 or WP_091938811.1 | -
EAR121y: Enoyl-[acyl-carrier-protein] reductase (NADPH) (n-C12:1) | H+ + Nicotinamide adenine dinucleotide phosphate - reduced + Trans-3-cis-5-dodecenoyl-[acyl-carrier protein] => Cis-dodec-5-enoyl-[acyl-carrier protein] (n-C12:1) + Nicotinamide adenine dinucleotide phosphate | cytosol | 1.3.1.10 | WP_091938092.1 or WP_091938811.1 | -
EAR80y: Enoyl-[acyl-carrier-protein] reductase (NADPH) (n-C8:0) | H+ + Nicotinamide adenine dinucleotide phosphate - reduced + Trans-Oct-2-enoyl-[acyl-carrier protein] => Nicotinamide adenine dinucleotide phosphate + Octanoyl-ACP (n-C8:0ACP) | cytosol | 2.3.1.86 | WP_091938092.1 or WP_091938811.1 | -
EAR60y: Enoyl-[acyl-carrier-protein] reductase (NADPH) (n-C6:0) | H+ + Nicotinamide adenine dinucleotide phosphate - reduced + Trans-Hex-2-enoyl-[acyl-carrier protein] => Hexanoyl-ACP (n-C6:0ACP) + Nicotinamide adenine dinucleotide phosphate | cytosol | 2.3.1.86 | WP_091938092.1 or WP_091938811.1 | -
EAR40y: Enoyl-[acyl-carrier-protein] reductase (NADPH) (n-C4:0) | But-2-enoyl-[acyl-carrier protein] + H+ + Nicotinamide adenine dinucleotide phosphate - reduced => Butyryl-ACP (n-C4:0ACP) + Nicotinamide adenine dinucleotide phosphate | cytosol | 2.3.1.86 | WP_091938092.1 or WP_091938811.1 | -
ALAALAr: D-alanine-D-alanine ligase (reversible) | 2 D-Alanine + ATP <=> ADP + D-Alanyl-D-alanine + H+ + Phosphate | cytosol | 6.3.2.4 | WP_091938047.1 | -
UGMDDS: UDP-N-acetylmuramoyl-L-alanyl-D-glutamyl-meso-2,6-diaminopimeloyl-D-alanyl-D-alanine synthetase | D-Alanyl-D-alanine + ATP + UDP-N-acetylmuramoyl-L-alanyl-D-gamma-glutamyl-meso-2,6-diaminopimelate => ADP + H+ + Phosphate + UDP-N-acetylmuramoyl-L-alanyl-D-glutamyl-meso-2,6-diaminopimeloyl-D-alanyl-D-alanine | cytosol | 6.3.2.10 | WP_091938049.1 | -
PAPPT3: Phospho-N-acetylmuramoyl-pentapeptide-transferase (meso-2,6-diaminopimelate) | Undecaprenyl phosphate + UDP-N-acetylmuramoyl-L-alanyl-D-glutamyl-meso-2,6-diaminopimeloyl-D-alanyl-D-alanine => Undecaprenyl-diphospho-N-acetylmuramoyl-L-alanyl-D-glutamyl-meso-2,6-diaminopimeloyl-D-alanyl-D-alanine + UMP | cytosol | 2.7.8.13 | WP_091937766.1 | -
UAGPT3: UDP-N-acetylglucosamine-N-acetylmuramyl-(pentapeptide)pyrophosphoryl-undecaprenol N-acetylglucosamine transferase | UDP-N-acetyl-D-glucosamine + Undecaprenyl-diphospho-N-acetylmuramoyl-L-alanyl-D-glutamyl-meso-2,6-diaminopimeloyl-D-alanyl-D-alanine => H+ + Undecaprenyl-diphospho-N-acetylmuramoyl-(N-acetylglucosamine)-L-ala-D-glu-meso-2,6-diaminopimeloyl-D-ala-D-ala + UDP | cytosol | 2.4.1.227 | WP_091937760.1 | -
FACOAL100t2pp: Fatty-acid-CoA ligase (decanoate transport via vectoral Co-A coupling) | ATP [cytosol] + Coenzyme A [cytosol] + Decanoate (n-C10:0) [periplasm] + H+ [periplasm] => AMP [cytosol] + Decanoyl-CoA (n-C10:0CoA) [cytosol] + H+ [cytosol] + Diphosphate [cytosol] | several | - | WP_091933190.1 or WP_091937213.1 or WP_091938925.1 | -
FACOAE100: Fatty-acid-CoA thioesterase (decanoate) | Decanoyl-CoA (n-C10:0CoA) + H2O => Coenzyme A + Decanoate (n-C10:0) + H+ | cytosol | 3.1.2.2 | - | -
FACOAL120t2pp: Fatty-acid-CoA ligase (dodecanoate transport via vectoral Co-A coupling) | ATP [cytosol] + Coenzyme A [cytosol] + Dodecanoate (n-C12:0) [periplasm] + H+ [periplasm] => AMP [cytosol] + Dodecanoyl-CoA (n-C12:0CoA) [cytosol] + H+ [cytosol] + Diphosphate [cytosol] | several | - | WP_091933190.1 or WP_091937213.1 or WP_091938925.1 | -
FACOAL140t2pp: Fatty-acid-CoA ligase (tetradecanoate transport via vectoral Co-A coupling) | ATP [cytosol] + Coenzyme A [cytosol] + H+ [periplasm] + Tetradecanoate (n-C14:0) [periplasm] => AMP [cytosol] + H+ [cytosol] + Diphosphate [cytosol] + Tetradecanoyl-CoA (n-C14:0CoA) [cytosol] | several | - | WP_091933190.1 or WP_091937213.1 or WP_091938925.1 | -
FACOAE140: Fatty-acid-CoA thioesterase (tetradecanoate) | H2O + Tetradecanoyl-CoA (n-C14:0CoA) => Coenzyme A + H+ + Tetradecanoate (n-C14:0) | cytosol | 3.1.2.2 | WP_091939195.1 | -
FACOAL141t2pp: Fatty-acid-CoA ligase (tetradecenoate transport via vectoral Co-A coupling) | ATP [cytosol] + Coenzyme A [cytosol] + H+ [periplasm] + Tetradecenoate (n-C14:1) [periplasm] => AMP [cytosol] + H+ [cytosol] + Diphosphate [cytosol] + Tetradecenoyl-CoA (n-C14:1CoA) [cytosol] | several | - | WP_091933190.1 or WP_091937213.1 | -
FACOAL160t2pp: Fatty-acid-CoA ligase (hexadecanoate transport via vectoral Co-A coupling) | ATP [cytosol] + Coenzyme A [cytosol] + H+ [periplasm] + Hexadecanoate (n-C16:0) [periplasm] => AMP [cytosol] + H+ [cytosol] + Palmitoyl-CoA (n-C16:0CoA) [cytosol] + Diphosphate [cytosol] | several | - | WP_091933190.1 or WP_091937213.1 or WP_091938925.1 | -
FACOAE160: Fatty-acid-CoA thioesterase (hexadecanoate) | H2O + Palmitoyl-CoA (n-C16:0CoA) => Coenzyme A + H+ + Hexadecanoate (n-C16:0) | cytosol | 3.1.2.22 | WP_091939195.1 | -
FACOAL161t2pp: Fatty-acid-CoA ligase (hexadecenoate transport via vectoral Co-A coupling) | ATP [cytosol] + Coenzyme A [cytosol] + H+ [periplasm] + Hexadecenoate (n-C16:1) [periplasm] => AMP [cytosol] + H+ [cytosol] + Hexadecenoyl-CoA (n-C16:1CoA) [cytosol] + Diphosphate [cytosol] | several | - | WP_091933190.1 or WP_091937213.1 | -
FACOAE161: Fatty-acid-CoA thioesterase (hexadecenoate) | H2O + Hexadecenoyl-CoA (n-C16:1CoA) => Coenzyme A + H+ + Hexadecenoate (n-C16:1) | cytosol | - | WP_091939195.1 | -
FACOAL180t2pp: Fatty-acid-CoA ligase (octadecanoate transport via vectoral Co-A coupling) | ATP [cytosol] + Coenzyme A [cytosol] + H+ [periplasm] + Octadecanoate (n-C18:0) [periplasm] => AMP [cytosol] + H+ [cytosol] + Diphosphate [cytosol] + Stearoyl-CoA (n-C18:0CoA) [cytosol] | several | - | WP_091933190.1 or WP_091937213.1 | -
FACOAL181t2pp: Fatty-acid-CoA ligase (octadecenoate transport via vectoral Co-A coupling) | ATP [cytosol] + Coenzyme A [cytosol] + H+ [periplasm] + Octadecenoate (n-C18:1) [periplasm] => AMP [cytosol] + H+ [cytosol] + Octadecenoyl-CoA (n-C18:1CoA) [cytosol] + Diphosphate [cytosol] | several | - | WP_091933190.1 or WP_091937213.1 | -
FACOAL60t2pp: Fatty-acid-CoA ligase (hexanoate transport via vectoral Co-A coupling) | ATP [cytosol] + Coenzyme A [cytosol] + H+ [periplasm] + Hexanoate (n-C6:0) [periplasm] => AMP [cytosol] + H+ [cytosol] + Hexanoyl-CoA (n-C6:0CoA) [cytosol] + Diphosphate [cytosol] | several | - | WP_091933190.1 or WP_091937213.1 or WP_091938925.1 | -
FACOAL80t2pp: Fatty-acid-CoA ligase (octanoate transport via vectoral Co-A coupling) | ATP [cytosol] + Coenzyme A [cytosol] + H+ [periplasm] + Octanoate (n-C8:0) [periplasm] => AMP [cytosol] + H+ [cytosol] + Octanoyl-CoA (n-C8:0CoA) [cytosol] + Diphosphate [cytosol] | several | - | WP_091933190.1 or WP_091937213.1 or WP_091938925.1 | -
G1PACT: Glucosamine-1-phosphate N-acetyltransferase | Acetyl-CoA + D-Glucosamine 1-phosphate => N-Acetyl-D-glucosamine 1-phosphate + Coenzyme A + H+ | cytosol | 2.3.1.157 | WP_091939991.1 or WP_091940143.1 | -
UAGDP: UDP-N-acetylglucosamine diphosphorylase | N-Acetyl-D-glucosamine 1-phosphate + H+ + UTP => Diphosphate + UDP-N-acetyl-D-glucosamine | cytosol | 2.7.7.23 | WP_091939991.1 or WP_091940143.1 | -
ACGAMT: UDP-N-acetylglucosamine:undecaprenylphosphate N-acetylglucosamine -1-phosphate transferase | UDP-N-acetyl-D-glucosamine + Undecaprenyl phosphate => UMP + Undecaprenyl diphospho N-acetyl-glucosamine | cytosol | - | WP_091937154.1 or WP_091937330.1 | -
UAGCVT: UDP-N-acetylglucosamine 1-carboxyvinyltransferase | Phosphoenolpyruvate + UDP-N-acetyl-D-glucosamine => Phosphate + UDP-N-acetyl-3-O-(1-carboxyvinyl)-D-glucosamine | cytosol | 2.5.1.7 | WP_091937945.1 | -
UAPGR: UDP-N-acetylenolpyruvoylglucosamine reductase | H+ + Nicotinamide adenine dinucleotide phosphate - reduced + UDP-N-acetyl-3-O-(1-carboxyvinyl)-D-glucosamine => Nicotinamide adenine dinucleotide phosphate + UDP-N-acetylmuramate | cytosol | 1.3.1.98 | WP_091932318.1 | -
UAMAS: UDP-N-acetylmuramoyl-L-alanine synthetase | L-Alanine + ATP + UDP-N-acetylmuramate => ADP + H+ + Phosphate + UDP-N-acetylmuramoyl-L-alanine | cytosol | 6.3.2.8 | WP_091937758.1 | -
UAMAGS: UDP-N-acetylmuramoyl-L-alanyl-D-glutamate synthetase | ATP + D-Glutamate + UDP-N-acetylmuramoyl-L-alanine => ADP + H+ + Phosphate + UDP-N-acetylmuramoyl-L-alanyl-D-glutamate | cytosol | 6.3.2.9 | WP_091937764.1 | -
UAAGDS: UDP-N-acetylmuramoyl-L-alanyl-D-glutamyl-meso-2,6-diaminopimelate synthetase | Meso-2,6-Diaminoheptanedioate + ATP + UDP-N-acetylmuramoyl-L-alanyl-D-glutamate => ADP + H+ + Phosphate + UDP-N-acetylmuramoyl-L-alanyl-D-gamma-glutamyl-meso-2,6-diaminopimelate | cytosol | 6.3.2.13 | WP_091937768.1 | -
G1PTT: Glucose-1-phosphate thymidylyltransferase | DTTP + D-Glucose 1-phosphate + H+ => DTDPglucose + Diphosphate | cytosol | 2.7.7.24 | WP_091932154.1 or WP_091937122.1 | -
TDPGDH: DTDPglucose 4,6-dehydratase | DTDPglucose => DTDP-4-dehydro-6-deoxy-D-glucose + H2O | cytosol | 4.2.1.46 | WP_091932162.1 or WP_091937095.1 or WP_091937124.1 | -
TDPDRE: DTDP-4-dehydrorhamnose 3,5-epimerase | DTDP-4-dehydro-6-deoxy-D-glucose => DTDP-4-dehydro-6-deoxy-L-mannose | cytosol | 5.1.3.13 | WP_091932149.1 or WP_091937126.1 | -
TDPDRR: DTDP-4-dehydrorhamnose reductase | DTDP-4-dehydro-6-deoxy-L-mannose + H+ + Nicotinamide adenine dinucleotide phosphate - reduced => DTDP-L-rhamnose + Nicotinamide adenine dinucleotide phosphate | cytosol | 1.1.1.133 | WP_091932158.1 | -
GALUi: UTP-glucose-1-phosphate uridylyltransferase (irreversible) | D-Glucose 1-phosphate + H+ + UTP => Diphosphate + UDPglucose | cytosol | 2.7.7.9 | WP_091936910.1 | -
UDPGD: UDPglucose 6-dehydrogenase | H2O + 2 Nicotinamide adenine dinucleotide + UDPglucose => 3 H+ + 2 Nicotinamide adenine dinucleotide - reduced + UDP-D-glucuronate | cytosol | 1.1.1.22 | WP_091939611.1 | -
GF6PTA: Glutamine-fructose-6-phosphate transaminase | D-Fructose 6-phosphate + L-Glutamine => D-Glucosamine 6-phosphate + L-Glutamate | cytosol | 2.6.1.16 | WP_091939993.1 | -
PGAMT: Phosphoglucosamine mutase | D-Glucosamine 1-phosphate <=> D-Glucosamine 6-phosphate | cytosol | 5.4.2.10 | WP_091932144.1 or WP_091938138.1 | -
GLUR: Glutamate racemase | D-Glutamate <=> L-Glutamate | cytosol | 5.1.1.3 | WP_091935021.1 | -
MI1PP: Myo-inositol 1-phosphatase | H2O + 1D-myo-Inositol 1-phosphate => Myo-Inositol + Phosphate | cytosol | 3.1.3.25 | WP_091936590.1 | -
UDCPDP: Undecaprenyl-diphosphatase | H2O + Undecaprenyl diphosphate => H+ + Phosphate + Undecaprenyl phosphate | cytosol | - | WP_091933443.1 | -
UPLA4NT: Undecaprenyl phosphate 4-amino-4-deoxy L-arabinose synthase | Undecaprenyl phosphate + Uridine 5''-diphospho-{beta}-4-deoxy-4-amino-L-arabinose => Undecaprenyl phosphate-4-amino-4-deoxy-L-arabinose + UDP | cytosol | - | WP_091936946.1 | -
UDCPDPpp: Undecaprenyl-diphosphatase (periplasm) | H2O + Undecaprenyl diphosphate => H+ + Phosphate + Undecaprenyl phosphate | periplasm | - | - | -
UDPGALM: UDPgalactopyranose mutase | UDPgalactose => UDP-D-galacto-1,4-furanose | cytosol | 5.4.99.9 | - | -
GDPMNP: GDP-mannose phyrophosphatase | GDP-D-mannose + H2O => GMP + 2 H+ + D-Mannose 1-phosphate | cytosol | 3.6.1.21 | - | -
MAN1PT2: Mannose-1-phosphate guanylyltransferase (GDP) | GDP + H+ + D-Mannose 1-phosphate => GDP-D-mannose + Phosphate | cytosol | 2.7.7.22 | WP_091937162.1 or WP_091937912.1 | -

Genes: WP_091937006.1, WP_091936815.1, WP_091938289.1, WP_091938449.1, WP_091938455.1, WP_091938873.1, WP_091936811.1, WP_091936819.1, WP_091940385.1, WP_091937154.1, WP_091937330.1, WP_091938047.1, WP_091938092.1, WP_091938811.1, WP_091939146.1, WP_091939195.1, WP_091933190.1, WP_091937213.1, WP_091938925.1, WP_091939991.1, WP_091940143.1, WP_091932154.1, WP_091937122.1, WP_091936910.1, WP_091939993.1, WP_091935021.1, WP_091937162.1, WP_091937912.1, WP_091936590.1, WP_091937766.1, WP_091932144.1, WP_091938138.1, WP_091932149.1, WP_091937126.1, WP_091932158.1, WP_091932162.1, WP_091937095.1, WP_091937124.1, WP_091937768.1, WP_091937945.1, WP_091937760.1, WP_091937764.1, WP_091937758.1, WP_091932318.1, WP_091933443.1, WP_091939611.1, WP_091938049.1, WP_091936946.1